DTTP biosynthesis in Pseudomonas savastanoi pv. phaseolicola 1448A

Class: Pyrimidine metabolism. Proteins placed by automatic annotation (unreviewed entries).

Member: thymidylate synthase (EC 2.1.1.45). Genes: thyA (PSPPH_4872, Q48CC9)
  dUMP + (6R)-5,10-methylene-5,6,7,8-tetrahydrofolate = 7,8-dihydrofolate + dTMP [RHEA:12104]
